MapMan bin: Protein homeostasis > ubiquitin-proteasome system > 26S proteasome > 20S core particle > alpha-type components > component alpha type-6
Species: Lactuca sativa
Database: MapMan bin assignment (PLAZA 5.0)
Identifier: 19.2.5.1.1.6
Parent bin: Protein homeostasis > ubiquitin-proteasome system > 26S proteasome > 20S core particle > alpha-type components

Genes assigned to this bin (1):
- Lsat_1_v5_gn_4_117781
